# Wt1
Organism: Rattus norvegicus (translated from human by orthology)
Evidence: text mining, prediction, high-throughput screens or automatic expansion of pathway diagrams; not curated as such by hand
Identifier: A0A8I5ZLA2

Text-mined or predicted regulation:
- Rps6ka3 acts on Wt1 [NetworKIN; PMID 17570479]
- Esr1 induces transcription of Wt1 [ExTRI; PMID 16087727, 18708366]
- A6HC66 induces transcription of Wt1 [ExTRI, GEREDB; PMID 12738801]
- A6HDD5 induces transcription of Wt1 [GEREDB; PMID 18722343]
- A6I636 induces transcription of Wt1 [ExTRI; PMID 17634147]
- A6JHH9 induces transcription of Wt1 [ExTRI; PMID 10822272]
- Hnf4a induces transcription of Wt1 [ExTRI, PAZAR, DoRothEA confidence D; PMID 15540161]
- Kat7 (Histone acetyltransferase KAT7) induces transcription of Wt1 [ExTRI; PMID 15752709]
- Noto induces transcription of Wt1 [ExTRI; PMID 18483696]
- Pax3 regulates transcription of Wt1 [FANTOM4, DoRothEA confidence D; PMID 9178767]
- Pou4f2 (POU domain, class 4, transcription factor 2) induces transcription of Wt1 [ExTRI; PMID 12609742]
- Sp3 induces transcription of Wt1 [GEREDB; PMID 17923686]
- Spi1 induces transcription of Wt1 [ExTRI; PMID 18644985]
- Tp53 (Cellular tumor antigen p53) induces transcription of Wt1 [GEREDB, PAZAR, DoRothEA confidence D; PMID 12444079]
- Transcription factors without a cited paper, each regulates transcription of Wt1: A6KCI3, Atf7, E2f6, Ikzf1, Irf2, Lyl1, Neurod1, Zfp318 [ReMap, DoRothEA confidence D]; Fos, Foxa1, Runx1, Tal1 [PAZAR, DoRothEA confidence D]; Nfic [RegNetwork, TRED, DoRothEA confidence D]; Suz12 [ENCODE-proximal]